Gluconeogenesis in Crotalus adamanteus

Class: Carbohydrate biosynthesis. Proteins placed by automatic annotation (unreviewed entries).

Member: phosphoenolpyruvate carboxykinase (GTP) (EC 4.1.1.32). Genes: A0A0F7Z7D4
  oxaloacetate + GTP = phosphoenolpyruvate + GDP + CO2 [RHEA:10388]
Member: fructose-bisphosphatase (EC 3.1.3.11). Genes: J3S4C4
  beta-D-fructose 1,6-bisphosphate + H2O = beta-D-fructose 6-phosphate + phosphate [RHEA:11064]
Member: triose-phosphate isomerase (EC 5.3.1.1); methylglyoxal synthase (EC 4.2.3.3). Genes: J3S1D9
  D-glyceraldehyde 3-phosphate = dihydroxyacetone phosphate [RHEA:18585]
  dihydroxyacetone phosphate = methylglyoxal + phosphate [RHEA:17937]
